ammonia assimilation cycle I

Organism: Glycine max
Source: SoyCyc table of 20230103 (computationally predicted pathway/genome database)

Identifier: PWY-6963
Synonyms: GS/GOGAT pathway
Pathway class: Ammonia Assimilation
Part of: superpathway of ammonia assimilation (plants)
Sub-pathways: L-glutamine biosynthesis I; L-glutamate biosynthesis IV
Evidence in the reference record: computational

Summary (from the reference record of this pathway):
The primary nitrogen assimilation routes in photosynthetic eukaryotes and prokaryotes are nitrogen fixation, nitrate assimilation, and ammonia assimilation. Ammonia is liberated by photorespiration, protein and amino acid metabolism, and the breakdown of nitrogen transport compounds. The rate of ammonia generation during photorespiration is about 10 times the rate of nitrate assimilation. The ammonia released from photorespiration is immediately re-assimilated via the ammonia assimilation cycle. The net result of this cycle is the conversion of one molecule of ammonia to one molecule of glutamate at the expense of one ATP molecule. The pathway includes two steps catalyzed by glutamine synthetase (GS) and glutamate synthase (also known as glutamine oxoglutarate aminotansferase or GOGAT), and thus is often referred to as the GS/GOGAT pathway. Two types of GOGAT are known in photosynthetic organisms - NADH-dependent, and ferredoxin-dependent. NADH-GOGAT is found in the nucleus of vascular plants, fungi, and diatoms. The ferredoxin-dependent enzyme is only found in Cyanobacteria and photosynthetic eukaryotes (see ammonia assimilation cycle II). An NADPH-dependent version of GOGAT is found in non-photosynthetic bacteria and archaea (see ammonia assimilation cycle III).

Steps:
[L-glutamine biosynthesis I]
1. ammonium + L-glutamate + ATP => H+ + L-glutamine + ADP + phosphate (EC 6.3.1.2; GLUTAMINESYN-RXN)
   enzyme: glutamine synthetase, encoded by Glyma.02G243901, Glyma.02G244000, Glyma.12G109202, Glyma.10G060200, Glyma.15G102000, Glyma.07G104500, Glyma.11G215500, Glyma.09G173200, Glyma.13G210800, Glyma.14G213300, Glyma.18G041100
[L-glutamate biosynthesis IV]
2. L-glutamine + 2-oxoglutarate + NADH + H+ => 2 L-glutamate + NAD+ (EC 1.4.1.14; GLUTAMATE-SYNTHASE-NADH-RXN)
   enzyme: glutamate synthase, encoded by Glyma.19G065600, Glyma.06G127400, Glyma.14G162300, Glyma.08G269200, Glyma.04G236900

Genes (16): Glyma.02G243901, Glyma.02G244000, Glyma.12G109202, Glyma.10G060200, Glyma.15G102000, Glyma.07G104500, Glyma.11G215500, Glyma.09G173200, Glyma.13G210800, Glyma.14G213300, Glyma.18G041100, Glyma.19G065600, Glyma.06G127400, Glyma.14G162300, Glyma.08G269200, Glyma.04G236900
